Mitosis

Organism: Aegilops umbellulata
Source: Plant Reactome R-AUM-9640713; GO: mitotic cell cycle (GO:0000278)

Inferred computationally, by protein orthology, from the curated rice pathway; names of forms and residue numbers follow that pathway's proteins.

Part of: Cell cycle
Contains the pathways:
- G1 phase (followed by: G1/S transition)
- G1/S transition (followed by: S phase)
- S phase

Genes (sub-pathways included) (71): AeUmb.TA1851.r1.1UG0002910, AeUmb.TA1851.r1.1UG0008630, AeUmb.TA1851.r1.1UG0009520, AeUmb.TA1851.r1.1UG0012360, AeUmb.TA1851.r1.1UG0013840, AeUmb.TA1851.r1.1UG0013910, AeUmb.TA1851.r1.1UG0014740, AeUmb.TA1851.r1.1UG0016350, AeUmb.TA1851.r1.1UG0016430, AeUmb.TA1851.r1.1UG0023930, AeUmb.TA1851.r1.1UG0025650, AeUmb.TA1851.r1.1UG0027420, AeUmb.TA1851.r1.1UG0029380, AeUmb.TA1851.r1.1UG0034030, AeUmb.TA1851.r1.2UG0002200, AeUmb.TA1851.r1.2UG0008750, AeUmb.TA1851.r1.2UG0014720, AeUmb.TA1851.r1.2UG0022470, AeUmb.TA1851.r1.2UG0025980, AeUmb.TA1851.r1.2UG0029440, AeUmb.TA1851.r1.2UG0030880, AeUmb.TA1851.r1.2UG0050460, AeUmb.TA1851.r1.2UG0050500, AeUmb.TA1851.r1.2UG0051520, AeUmb.TA1851.r1.3UG0001130, AeUmb.TA1851.r1.3UG0002810, AeUmb.TA1851.r1.3UG0010460, AeUmb.TA1851.r1.3UG0016760, AeUmb.TA1851.r1.3UG0017040, AeUmb.TA1851.r1.3UG0022070, AeUmb.TA1851.r1.3UG0026110, AeUmb.TA1851.r1.3UG0027240, AeUmb.TA1851.r1.3UG0029850, AeUmb.TA1851.r1.4UG0000860, AeUmb.TA1851.r1.4UG0004710, AeUmb.TA1851.r1.4UG0005960, AeUmb.TA1851.r1.4UG0009570, AeUmb.TA1851.r1.4UG0009660, AeUmb.TA1851.r1.4UG0021900, AeUmb.TA1851.r1.4UG0036150, AeUmb.TA1851.r1.4UG0041120, AeUmb.TA1851.r1.5UG0009760, AeUmb.TA1851.r1.5UG0012650, AeUmb.TA1851.r1.5UG0013410, AeUmb.TA1851.r1.5UG0015110, AeUmb.TA1851.r1.5UG0016930, AeUmb.TA1851.r1.5UG0021050, AeUmb.TA1851.r1.5UG0025460, AeUmb.TA1851.r1.5UG0025480, AeUmb.TA1851.r1.5UG0031260, AeUmb.TA1851.r1.5UG0033500, AeUmb.TA1851.r1.5UG0039690, AeUmb.TA1851.r1.5UG0042630, AeUmb.TA1851.r1.5UG0048900, AeUmb.TA1851.r1.5UG0050120, AeUmb.TA1851.r1.6UG0001910, AeUmb.TA1851.r1.6UG0004760, AeUmb.TA1851.r1.6UG0007300, AeUmb.TA1851.r1.6UG0007410, AeUmb.TA1851.r1.6UG0010190, AeUmb.TA1851.r1.6UG0019810, AeUmb.TA1851.r1.6UG0021480, AeUmb.TA1851.r1.6UG0042350, AeUmb.TA1851.r1.6UG0044890, AeUmb.TA1851.r1.7UG0001800, AeUmb.TA1851.r1.7UG0007020, AeUmb.TA1851.r1.7UG0018980, AeUmb.TA1851.r1.7UG0023100, AeUmb.TA1851.r1.7UG0024920, AeUmb.TA1851.r1.7UG0030580, AeUmb.TA1851.r1.7UG0032560